Organism: Actinoplanes philippinensis. Proteins placed by automatic annotation (unreviewed entries).

Sub-pathway: 7,8-diaminononanoate from 8-amino-7-oxononanoate (SAM route)
Step 1 of 1: adenosylmethionine--8-amino-7-oxononanoate transaminase (EC 2.6.1.62). Genes: bioA (SAMN05421541_10531, A0A1I2F240)
  (8S)-8-amino-7-oxononanoate + S-adenosyl-L-methionine = S-adenosyl-4-methylsulfanyl-2-oxobutanoate + (7R,8S)-7,8-diammoniononanoate [RHEA:16861]

Sub-pathway: biotin from 7,8-diaminononanoate
Step 1 of 2: dethiobiotin synthase (EC 6.3.3.3). Genes: bioD (SAMN05421541_11370, A0A1I2JNB1)
  (7R,8S)-7,8-diammoniononanoate + CO2 + ATP = (4R,5S)-dethiobiotin + ADP + phosphate + 3 H(+) [RHEA:15805]
Step 2 of 2: biotin synthase (EC 2.8.1.6). Genes: bioB (SAMN05421541_11368, A0A1I2JRH7)
  (4R,5S)-dethiobiotin + (sulfur carrier)-SH + 2 reduced [2Fe-2S]-[ferredoxin] + 2 S-adenosyl-L-methionine = (sulfur carrier)-H + biotin + 2 5'-deoxyadenosine + 2 L-methionine + 2 oxidized [2Fe-2S]-[ferredoxin] [RHEA:22060]

Pathway: biotin biosynthesis (cofactor biosynthesis) in Actinoplanes philippinensis.
